Organism: Petunia axillaris
Source: MapMan bin assignment (PLAZA 5.0)

Bicarbonate signal transducer (1):
Peaxi162Scf00620g10013

Signal transducer kinase (2):
Peaxi162Scf00442g00525, Peaxi162Scf00558g00116

Signal transducer kinase (2):
Peaxi162Scf00016g01538 Peaxi162Scf00684g00579

Signal transducer kinase (3):
Peaxi162Scf00017g02836, Peaxi162Scf00689g00323, Peaxi162Scf00700g00626

MapMan bin: External stimuli response > carbon dioxide > sensing and signalling
Identifier: 26.2.1
Parent bin: External stimuli response > carbon dioxide
Child terms with annotated genes: External stimuli response > carbon dioxide > sensing and signalling > bicarbonate signal transducer (RHC1) (1); External stimuli response > carbon dioxide > sensing and signalling > signal transducer kinase (HT1) (2); External stimuli response > carbon dioxide > sensing and signalling > signal transducer kinase (OST1) (2); External stimuli response > carbon dioxide > sensing and signalling > signal transducer kinase (CBC) (3)
